# Prolactin signaling pathway - Crocuta crocuta (spotted hyena)
KEGG pathway ccru04917
Organism: Crocuta crocuta (spotted hyena) (Eukaryotes > Animals > Mammals > Carnivora)
Genes are placed on KEGG's reference pathway by orthology. The organism may not use every step.
Only part of this genome's gene assignments is listed here.
Class: Organismal Systems > Endocrine system

Interactions and regulation (reference wiring, genes placed by orthology)
- PRL activates PRLR.
- PRLR activates JAK2.
- JAK2 activates SHC1 group (SHC1, SHC2, SHC3, SHC4).
- SHC1 group activates SRC and GRB2.
- SRC activates PIK3CB group (PIK3CB, PIK3CD, PIK3CA, PIK3R3, PIK3R1, PIK3R2).
- PIK3CB group activates Phosphatidylinositol-3,4,5-trisphosphate.
- Phosphatidylinositol-3,4,5-trisphosphate activates AKT3/AKT2/AKT1.
- AKT3/AKT2/AKT1 inhibits FOXO3 by phosphorylation.
- GRB2 activates SOS2/SOS1.
- SOS2/SOS1 activates HRAS/KRAS/NRAS.
- HRAS/KRAS/NRAS activates RAF1 and MAPK9/MAPK8/MAPK10.
- MAPK9/MAPK8/MAPK10 activates MAPK13 group (MAPK13, MAPK14, MAPK11, MAPK12).
- MAPK13 group activates MAPK1/MAPK3.
- MAPK1/MAPK3 indirectly activates FOS.
- FOS induces expression of CCND1.
- RAF1 activates MAP2K1/MAP2K2 by phosphorylation.
- RAF1 activates PIK3CB group.
- RAF1 activates Phosphatidylinositol-3,4,5-trisphosphate.
- AKT3/AKT2/AKT1 inhibits GSK3B by phosphorylation.
- GSK3B inhibits CCND1 by phosphorylation.
- MAP2K1/MAP2K2 activates MAPK1/MAPK3 by phosphorylation.
- JAK2 activates STAT1 group (STAT1, STAT3, STAT5A, 144243970 [STAT5B]).
- STAT1 group induces expression of CCND1, CISH, TNFSF11, 144232998 [WAP], LHCGR, ESR1/ESR2, TH, PRLR, SLC2A2, GCK, CCND2 and INS.
- CISH inhibits PRLR.
- SOCS1 group (SOCS1, SOCS2, SOCS3, SOCS4, SOCS5) inhibits JAK2 and STAT1 group.
- NFKB1/RELA induces expression of CCND1.
- CGA activates LHCGR.

Genes
- TH (144224710): tyrosine 3-monooxygenase [K00501; EC 1.14.16.2]
- PIK3CB (144225483): phosphatidylinositol-4,5-bisphosphate 3-kinase catalytic subunit alpha/beta/delta [K00922; EC 2.7.1.153]
- PIK3CD (144231399): phosphatidylinositol-4,5-bisphosphate 3-kinase catalytic subunit alpha/beta/delta [K00922; EC 2.7.1.153]
- PIK3CA (144236923): phosphatidylinositol-4,5-bisphosphate 3-kinase catalytic subunit alpha/beta/delta [K00922; EC 2.7.1.153]
- NFKB1 (144224662): nuclear factor NF-kappa-B p105 subunit [K02580]
- PIK3R3 (144221580): phosphoinositide-3-kinase regulatory subunit alpha/beta/delta [K02649]
- PIK3R1 (144239466): phosphoinositide-3-kinase regulatory subunit alpha/beta/delta [K02649]
- PIK3R2 (144242202): phosphoinositide-3-kinase regulatory subunit alpha/beta/delta [K02649]
- HRAS (144239339): GTPase HRas [K02833]
- GSK3B (144242007): glycogen synthase kinase 3 beta [K03083; EC 2.7.11.26]
- SOS2 (144229239): son of sevenless [K03099]
- SOS1 (144231699): son of sevenless [K03099]
- LHCGR (144219246): lutropin-choriogonadotropic hormone receptor [K04248]
- GRB2 (144223636): growth factor receptor-bound protein 2 [K04364]
- RAF1 (144221159): RAF proto-oncogene serine/threonine-protein kinase [K04366; EC 2.7.11.1]
- MAP2K1 (144217272): mitogen-activated protein kinase kinase 1 [K04368; EC 2.7.12.2]
- MAP2K2 (144216943): mitogen-activated protein kinase kinase 2 [K04369; EC 2.7.12.2]
- MAPK1 (144216498): mitogen-activated protein kinase 1/3 [K04371; EC 2.7.11.24]
- MAPK3 (144228564): mitogen-activated protein kinase 1/3 [K04371; EC 2.7.11.24]
- FOS (144220477): proto-oncogene protein c-fos [K04379]
- MAPK9 (144216810): mitogen-activated protein kinase 8/9/10 (c-Jun N-terminal kinase) [K04440; EC 2.7.11.24]
- MAPK8 (144217028): mitogen-activated protein kinase 8/9/10 (c-Jun N-terminal kinase) [K04440; EC 2.7.11.24]
- MAPK10 (144232328): mitogen-activated protein kinase 8/9/10 (c-Jun N-terminal kinase) [K04440; EC 2.7.11.24]
- MAPK13 (144224078): p38 MAP kinase [K04441; EC 2.7.11.24]
- MAPK14 (144224079): p38 MAP kinase [K04441; EC 2.7.11.24]
- MAPK11 (144226432): p38 MAP kinase [K04441; EC 2.7.11.24]
- MAPK12 (144226613): p38 MAP kinase [K04441; EC 2.7.11.24]
- JAK2 (144227715): Janus kinase 2 [K04447; EC 2.7.10.2]
- AKT3 (144229726): RAC serine/threonine-protein kinase [K04456; EC 2.7.11.1]
- AKT2 (144239761): RAC serine/threonine-protein kinase [K04456; EC 2.7.11.1]
- AKT1 (144241842): RAC serine/threonine-protein kinase [K04456; EC 2.7.11.1]
- CCND1 (144233558): G1/S-specific cyclin-D1 [K04503]
- INS (144223279): insulin [K04526]
- STAT3 (144244005): signal transducer and activator of transcription 3 [K04692]
- SOCS1 (144239222): suppressor of cytokine signaling 1 [K04694]
- SOCS2 (144238408): suppressor of cytokine signaling 2 [K04695]
- SOCS3 (144224167): suppressor of cytokine signaling 3 [K04696]
- SOCS4 (144234903): suppressor of cytokine signaling 4 [K04697]
- SOCS5 (144219303): suppressor of cytokine signaling 5 [K04698]
- CISH (144242385): cytokine inducible SH2-containing protein [K04701]
- RELA (144227977): transcription factor p65 [K04735]
- PRLR (144224694): prolactin receptor [K05081]
- PRL (144235972): prolactin [K05439]
- TNFSF11 (144232824): tumor necrosis factor ligand superfamily member 11 [K05473]
- SRC (144243709): tyrosine-protein kinase Src [K05704; EC 2.7.10.2]
- SHC1 (144231560): SHC-transforming protein 1 [K06279]
- SLC2A2 (144231218): MFS transporter, SP family, solute carrier family 2 (facilitated glucose transporter), member 2 [K07593]
- KRAS (144240285): GTPase KRas [K07827]
- NRAS (144233955): GTPase NRas [K07828]
- CGA (144220181): glycoprotein hormones alpha chain [K08522]
- ESR1 (144241441): estrogen receptor alpha [K08550]
- ESR2 (144234059): estrogen receptor beta [K08551]
- FOXO3 (144244603): forkhead box protein O3 [K09408]
- CCND2 (144227519): G1/S-specific cyclin-D2 [K10151]
- STAT1 (144244861): signal transducer and activator of transcription 1 [K11220]
- STAT5A (144243969): signal transducer and activator of transcription 5A [K11223]
- 144243970: signal transducer and activator of transcription 5B [K11224]
- GCK (144232984): glucokinase [K12407; EC 2.7.1.2]
- 144232998: whey acidic protein [K17106]
- SHC2 (144228690): SHC-transforming protein 2 [K17447]
- SHC3 (144227660): SHC-transforming protein 3 [K17448]
- SHC4 (144231752): SHC-transforming protein 4 [K17449]
